Betaine biosynthesis via choline pathway in Verticillium alfalfae VaMs.102

Class: Amine and polyamine biosynthesis. Proteins placed by automatic annotation (unreviewed entries).

Sub-pathway: betaine aldehyde from choline (monooxygenase route)
Step 1 of 1: choline monooxygenase (EC 1.14.15.7). Genes: VDBG_06513 (C9SNN8)
  choline + 2 reduced [2Fe-2S]-[ferredoxin] + O2 + 2 H(+) = betaine aldehyde hydrate + 2 oxidized [2Fe-2S]-[ferredoxin] + H2O [RHEA:17769]
